Pathway: Virion - Hepatitis viruses - Solea senegalensis (Senegalese sole)
KEGG pathway ssen03272
Organism: Solea senegalensis (Senegalese sole) (Eukaryotes > Animals > Fishes > other Teleostei)
Derived from the reference map by orthology, which does not show that the pathway is active here.
Class: Genetic Information Processing > Information processing in viruses

Genes
* 122765385: dipeptidyl peptidase 4 [K01278; EC 3.4.14.5]
* dpp4 (122783815): dipeptidyl peptidase 4 [K01278; EC 3.4.14.5]
* 122769592: melanoma receptor tyrosine-protein kinase-like isoform X1 [K04361; EC 2.7.10.1]
* egfra (122770192): epidermal growth factor receptor isoform X1 [K04361; EC 2.7.10.1]
* cldn5b (122758113): claudin-5b [K06087]
* 122760042: claudin-15-like [K06087]
* cldn10d (122760785): claudin-10 [K06087]
* 122762554: claudin-20-like [K06087]
* 122762674: claudin-34-like [K06087]
* 122762675: putative claudin-24 [K06087]
* cldn10e (122765101): claudin-10 [K06087]
* 122765102: claudin-10-like isoform X1 [K06087]
* 122765256: claudin-10-like [K06087]
* cldn10l2 (122765488): claudin-10 isoform X1 [K06087]
* 122765489: claudin-10-like [K06087]
* 122765490: claudin-10-like isoform X1 [K06087]
* cldn7a (122766096): claudin-7-A [K06087]
* cldn15a (122766144): claudin-15a [K06087]
* cldni (122766366): claudin i [K06087]
* cldn5a (122768967): claudin 5a [K06087]
* cldn26 (122769353): putative claudin-24 [K06087]
* 122770059: claudin-15-like [K06087]
* 122770456: claudin-9-like [K06087]
* 122772984: claudin-4-like [K06087]
* cldnf (122772986): claudin f [K06087]
* 122772987: claudin-4-like [K06087]
* 122772988: claudin-4-like [K06087]
* 122772990: claudin-3-like [K06087]
* 122772991: claudin-6-like [K06087]
* 122772992: claudin-4-like [K06087]
* 122773459: claudin-1-like [K06087]
* cldn12 (122774195): claudin-12 [K06087]
* 122774854: claudin-14-like [K06087]
* cldn19 (122775220): claudin-19 isoform X1 [K06087]
* cldn18 (122777224): claudin-18 [K06087]
* cldn1 (122777248): claudin-1 [K06087]
* 122777860: claudin-15-like isoform X1 [K06087]
* cldn2 (122779282): claudin-2 [K06087]
* 122779706: claudin-like protein ZF-A89 [K06087]
* cldn29 (122779849): claudin 29 [K06087]
* 122779862: claudin-4-like [K06087]
* 122779863: claudin-4-like [K06087]
* cldn7b (122779918): claudin-7-B [K06087]
* 122780500: claudin-18-like [K06087]
* 122780728: claudin-11-like [K06087]
* 122780746: claudin-7 isoform X1 [K06087]
* cldn11a (122782559): claudin-11a [K06087]
* cldn23l (122782575): claudin-23 [K06087]
* 122782631: claudin-20 [K06087]
* 122784807: claudin-14-like [K06087]
* cldnk (122785767): claudin k [K06087]
* 122786460: claudin-34-like [K06087]
* cldn35 (122786841): claudin-4 [K06087]
* cldn23.1 (122787099): claudin 23a [K06087]
* oclna (122758229): occludin [K06088]
* 122780594: occludin [K06088]
* hspg2 (122777353): basement membrane-specific heparan sulfate proteoglycan core protein isoform X1 [K06255]
* 122765711: CD9 antigen-like isoform X1 [K06460]
* cd9a (122775883): CD9 molecule a isoform X1 [K06460]
* zgc:65811 (122785388): CD9 antigen isoform X1 [K06460]
* cd63 (122777059): CD63 antigen [K06497]
* 122762625: CD81 antigen-like [K06508]
* 122762635: CD81 antigen-like [K06508]
* 122775662: CD81 protein-like isoform X1 [K06508]
* 122764274: lysosome-associated membrane glycoprotein 1-like [K06528]
* lamp1a (122772408): lysosome-associated membrane glycoprotein 1a [K06528]
* lamp2 (122778023): lysosome-associated membrane glycoprotein 2 isoform X1 [K06528]
* epcam (122781456): epithelial cell adhesion molecule [K06737]
* tsg101a (122776451): tumor susceptibility 101a [K12183]
* 122768484: charged multivesicular body protein 4b-like [K12194]
* chmp4ba (122777850): charged multivesicular body protein 4b [K12194]
* chmp1a (122775804): charged multivesicular body protein 1a isoform X1 [K12197]
* chmp1b (122780213): charged multivesicular body protein 1b [K12197]
* pdcd6ip (122786493): programmed cell death 6-interacting protein isoform X1 [K12200]
* 122771337: low-density lipoprotein receptor [K12473]
* ldlra (122785707): low-density lipoprotein receptor [K12473]
* 122761349: scavenger receptor class B member 1-like isoform X1 [K13885]
* 122764744: scavenger receptor class B member 1-like [K13885]
* 122782604: solute carrier family 10 (sodium/bile acid cotransporter), member 1 [K14341]
* slc10a1 (122783808): solute carrier family 10 (sodium/bile acid cotransporter), member 1 [K14341]
* chmp7 (122771144): charged multivesicular body protein 7 [K15053]
* ist1 (122771922): vacuolar protein sorting-associated protein IST1 [K19476]
* tgoln2 (122769416): trans-Golgi network integral membrane protein [K27870]
